Regulon: AC233943.1_FG002 targets (part 2 of 3)
Species: Zea mays
Database: PlantRegMap
Family: LBD
Method: promoter scan with the factor's binding motif, no further support

Genes with the motif in their promoter, continued:
GRMZM2G071688 GRMZM2G071997 GRMZM2G072029 GRMZM2G072048 GRMZM2G072071 GRMZM2G072210 GRMZM2G072337 GRMZM2G072456 GRMZM2G072632 GRMZM2G072669 GRMZM2G072853 GRMZM2G072898 GRMZM2G072916 GRMZM2G072939 GRMZM2G073054 GRMZM2G073150 GRMZM2G073180 GRMZM2G073250 GRMZM2G073258 GRMZM2G073308 GRMZM2G073310 GRMZM2G073380 GRMZM2G073495 GRMZM2G073578 GRMZM2G073628
GRMZM2G073661 GRMZM2G073743 GRMZM2G073882 GRMZM2G073888 GRMZM2G073913 GRMZM2G073929 GRMZM2G073934 GRMZM2G073959 GRMZM2G073979 GRMZM2G073982 GRMZM2G074083 GRMZM2G074122 GRMZM2G074229 GRMZM2G074254 GRMZM2G074317 GRMZM2G074393 GRMZM2G074395 GRMZM2G074401 GRMZM2G074530 GRMZM2G074689 GRMZM2G074735 GRMZM2G074805 GRMZM2G074818 GRMZM2G074899 GRMZM2G074956
GRMZM2G074957 GRMZM2G074971 GRMZM2G075000 GRMZM2G075145 GRMZM2G075153 GRMZM2G075227 GRMZM2G075265 GRMZM2G075436 GRMZM2G075488 GRMZM2G075492 GRMZM2G075505 GRMZM2G075594 GRMZM2G075631 GRMZM2G075680 GRMZM2G075690 GRMZM2G075942 GRMZM2G076087 GRMZM2G076257 GRMZM2G076327 GRMZM2G076329 GRMZM2G076387 GRMZM2G076602 GRMZM2G076634 GRMZM2G076676 GRMZM2G076868
GRMZM2G076896 GRMZM2G076972 GRMZM2G077008 GRMZM2G077040 GRMZM2G077082 GRMZM2G077131 GRMZM2G077187 GRMZM2G077197 GRMZM2G077208 GRMZM2G077250 GRMZM2G077428 GRMZM2G077458 GRMZM2G077486 GRMZM2G077530 GRMZM2G077621 GRMZM2G077752 GRMZM2G077789 GRMZM2G077811 GRMZM2G077951 GRMZM2G077964 GRMZM2G078022 GRMZM2G078058 GRMZM2G078204 GRMZM2G078252 GRMZM2G078274
GRMZM2G078275 GRMZM2G078389 GRMZM2G078480 GRMZM2G078508 GRMZM2G078526 GRMZM2G078592 GRMZM2G078612 GRMZM2G078638 GRMZM2G078711 GRMZM2G078723 GRMZM2G078771 GRMZM2G078946 GRMZM2G078995 GRMZM2G079080 GRMZM2G079089 GRMZM2G079308 GRMZM2G079417 GRMZM2G079471 GRMZM2G079583 GRMZM2G079674 GRMZM2G079836 GRMZM2G079897 GRMZM2G079925 GRMZM2G079965 GRMZM2G080045
GRMZM2G080048 GRMZM2G080174 GRMZM2G080183 GRMZM2G080556 GRMZM2G080565 GRMZM2G080575 GRMZM2G080594 GRMZM2G080722 GRMZM2G080746 GRMZM2G080825 GRMZM2G080906 GRMZM2G080917 GRMZM2G081114 GRMZM2G081175 GRMZM2G081310 GRMZM2G081387 GRMZM2G081441 GRMZM2G081689 GRMZM2G081774 GRMZM2G081930 GRMZM2G082034 GRMZM2G082097 GRMZM2G082112 GRMZM2G082205 GRMZM2G082362
GRMZM2G082372 GRMZM2G082387 GRMZM2G082508 GRMZM2G082573 GRMZM2G082581 GRMZM2G082608 GRMZM2G082630 GRMZM2G082709 GRMZM2G082714 GRMZM2G083022 GRMZM2G083025 GRMZM2G083081 GRMZM2G083176 GRMZM2G083347 GRMZM2G083497 GRMZM2G083580 GRMZM2G083642 GRMZM2G083711 GRMZM2G083725 GRMZM2G083888 GRMZM2G084116 GRMZM2G084134 GRMZM2G084195 GRMZM2G084465 GRMZM2G084486
GRMZM2G084515 GRMZM2G084583 GRMZM2G084719 GRMZM2G084757 GRMZM2G084938 GRMZM2G084942 GRMZM2G085000 GRMZM2G085068 GRMZM2G085089 GRMZM2G085246 GRMZM2G085303 GRMZM2G085408 GRMZM2G085409 GRMZM2G085538 GRMZM2G085573 GRMZM2G085825 GRMZM2G085908 GRMZM2G085945 GRMZM2G086003 GRMZM2G086030 GRMZM2G086117 GRMZM2G086163 GRMZM2G086441 GRMZM2G086577 GRMZM2G086590
GRMZM2G086637 GRMZM2G086727 GRMZM2G086906 GRMZM2G086934 GRMZM2G086964 GRMZM2G087030 GRMZM2G087161 GRMZM2G087196 GRMZM2G087226 GRMZM2G087291 GRMZM2G087312 GRMZM2G087323 GRMZM2G087350 GRMZM2G087426 GRMZM2G087462 GRMZM2G087619 GRMZM2G087628 GRMZM2G087714 GRMZM2G087728 GRMZM2G087753 GRMZM2G087880 GRMZM2G087924 GRMZM2G088096 GRMZM2G088208 GRMZM2G088235
GRMZM2G088242 GRMZM2G088293 GRMZM2G088440 GRMZM2G088511 GRMZM2G088613 GRMZM2G088765 GRMZM2G088930 GRMZM2G089106 GRMZM2G089241 GRMZM2G089266 GRMZM2G089273 GRMZM2G089357 GRMZM2G089421 GRMZM2G089525 GRMZM2G089619 GRMZM2G089688 GRMZM2G089750 GRMZM2G089767 GRMZM2G089830 GRMZM2G089873 GRMZM2G089876 GRMZM2G089936 GRMZM2G089952 GRMZM2G090068 GRMZM2G090086
GRMZM2G090104 GRMZM2G090114 GRMZM2G090115 GRMZM2G090156 GRMZM2G090213 GRMZM2G090381 GRMZM2G090419 GRMZM2G090422 GRMZM2G090469 GRMZM2G090500 GRMZM2G090531 GRMZM2G090542 GRMZM2G090559 GRMZM2G090563 GRMZM2G090576 GRMZM2G090627 GRMZM2G090719 GRMZM2G090738 GRMZM2G090824 GRMZM2G090869 GRMZM2G091031 GRMZM2G091044 GRMZM2G091232 GRMZM2G091373 GRMZM2G091494
GRMZM2G091527 GRMZM2G091535 GRMZM2G091621 GRMZM2G091632 GRMZM2G091672 GRMZM2G091845 GRMZM2G091956 GRMZM2G092024 GRMZM2G092107 GRMZM2G092146 GRMZM2G092165 GRMZM2G092167 GRMZM2G092365 GRMZM2G092497 GRMZM2G092533 GRMZM2G092568 GRMZM2G092607 GRMZM2G092679 GRMZM2G092718 GRMZM2G092762 GRMZM2G092835 GRMZM2G092862 GRMZM2G092877 GRMZM2G092895 GRMZM2G092899
GRMZM2G092923 GRMZM2G093157 GRMZM2G093164 GRMZM2G093276 GRMZM2G093372 GRMZM2G093451 GRMZM2G093492 GRMZM2G093643 GRMZM2G093647 GRMZM2G093660 GRMZM2G093772 GRMZM2G093826 GRMZM2G093902 GRMZM2G093950 GRMZM2G093964 GRMZM2G094077 GRMZM2G094083 GRMZM2G094269 GRMZM2G094390 GRMZM2G094510 GRMZM2G094535 GRMZM2G094595 GRMZM2G094602 GRMZM2G094713 GRMZM2G094781
GRMZM2G094831 GRMZM2G094850 GRMZM2G094867 GRMZM2G095020 GRMZM2G095043 GRMZM2G095084 GRMZM2G095114 GRMZM2G095185 GRMZM2G095280 GRMZM2G095302 GRMZM2G095305 GRMZM2G095326 GRMZM2G095389 GRMZM2G095646 GRMZM2G095695 GRMZM2G095811 GRMZM2G095861 GRMZM2G095865 GRMZM2G095924 GRMZM2G095968 GRMZM2G095969 GRMZM2G095982 GRMZM2G096010 GRMZM2G096228 GRMZM2G096352
GRMZM2G096370 GRMZM2G096403 GRMZM2G096431 GRMZM2G096454 GRMZM2G096458 GRMZM2G096480 GRMZM2G096665 GRMZM2G096806 GRMZM2G096831 GRMZM2G096904 GRMZM2G096952 GRMZM2G096972 GRMZM2G096996 GRMZM2G097032 GRMZM2G097190 GRMZM2G097207 GRMZM2G097289 GRMZM2G097434 GRMZM2G097768 GRMZM2G098129 GRMZM2G098174 GRMZM2G098187 GRMZM2G098203 GRMZM2G098438 GRMZM2G098443
GRMZM2G098517 GRMZM2G098622 GRMZM2G098667 GRMZM2G098696 GRMZM2G098712 GRMZM2G098714 GRMZM2G098784 GRMZM2G098822 GRMZM2G098875 GRMZM2G098957 GRMZM2G098999 GRMZM2G099082 GRMZM2G099130 GRMZM2G099183 GRMZM2G099186 GRMZM2G099187 GRMZM2G099191 GRMZM2G099239 GRMZM2G099285 GRMZM2G099295 GRMZM2G099317 GRMZM2G099340 GRMZM2G099413 GRMZM2G099463 GRMZM2G099542
GRMZM2G099630 GRMZM2G099666 GRMZM2G099745 GRMZM2G099765 GRMZM2G099867 GRMZM2G099978 GRMZM2G100012 GRMZM2G100058 GRMZM2G100084 GRMZM2G100118 GRMZM2G100260 GRMZM2G100321 GRMZM2G100454 GRMZM2G100601 GRMZM2G100809 GRMZM2G100889 GRMZM2G100898 GRMZM2G101036 GRMZM2G101053 GRMZM2G101116 GRMZM2G101149 GRMZM2G101393 GRMZM2G101472 GRMZM2G101545 GRMZM2G101617
GRMZM2G101642 GRMZM2G101646 GRMZM2G101682 GRMZM2G101689 GRMZM2G101769 GRMZM2G101928 GRMZM2G102056 GRMZM2G102156 GRMZM2G102183 GRMZM2G102200 GRMZM2G102218 GRMZM2G102225 GRMZM2G102346 GRMZM2G102475 GRMZM2G102483 GRMZM2G102583 GRMZM2G102616 GRMZM2G102692 GRMZM2G102711 GRMZM2G102770 GRMZM2G102822 GRMZM2G102888 GRMZM2G102891 GRMZM2G102933 GRMZM2G103047
GRMZM2G103137 GRMZM2G103169 GRMZM2G103197 GRMZM2G103458 GRMZM2G103617 GRMZM2G103755 GRMZM2G103773 GRMZM2G103812 GRMZM2G103841 GRMZM2G104012 GRMZM2G104088 GRMZM2G104234 GRMZM2G104246 GRMZM2G104258 GRMZM2G104260 GRMZM2G104286 GRMZM2G104307 GRMZM2G104310 GRMZM2G104347 GRMZM2G104397 GRMZM2G104443 GRMZM2G104481 GRMZM2G104529 GRMZM2G104542 GRMZM2G104632
GRMZM2G104658 GRMZM2G104768 GRMZM2G104920 GRMZM2G104925 GRMZM2G104942 GRMZM2G104983 GRMZM2G105065 GRMZM2G105137 GRMZM2G105180 GRMZM2G105185 GRMZM2G105245 GRMZM2G105307 GRMZM2G105330 GRMZM2G105368 GRMZM2G105417 GRMZM2G105429 GRMZM2G105501 GRMZM2G105587 GRMZM2G105631 GRMZM2G105770 GRMZM2G105935 GRMZM2G105971 GRMZM2G106010 GRMZM2G106222 GRMZM2G106233
GRMZM2G106376 GRMZM2G106513 GRMZM2G106531 GRMZM2G106558 GRMZM2G106647 GRMZM2G106834 GRMZM2G106996 GRMZM2G107031 GRMZM2G107120 GRMZM2G107142 GRMZM2G107163 GRMZM2G107196 GRMZM2G107286 GRMZM2G107380 GRMZM2G107388 GRMZM2G107395 GRMZM2G107406 GRMZM2G107495 GRMZM2G107556 GRMZM2G107616 GRMZM2G107679 GRMZM2G107739 GRMZM2G107807 GRMZM2G108077 GRMZM2G108118
GRMZM2G108147 GRMZM2G108258 GRMZM2G108410 GRMZM2G108474 GRMZM2G108523 GRMZM2G108565 GRMZM2G108741 GRMZM2G108904 GRMZM2G109071 GRMZM2G109120 GRMZM2G109221 GRMZM2G109271 GRMZM2G109284 GRMZM2G109348 GRMZM2G109509 GRMZM2G109627 GRMZM2G109869 GRMZM2G110027 GRMZM2G110145 GRMZM2G110834 GRMZM2G110851 GRMZM2G110878 GRMZM2G110997 GRMZM2G111015 GRMZM2G111028
GRMZM2G111082 GRMZM2G111172 GRMZM2G111191 GRMZM2G111225 GRMZM2G111425 GRMZM2G111491 GRMZM2G111579 GRMZM2G111731 GRMZM2G111906 GRMZM2G112003 GRMZM2G112015 GRMZM2G112056 GRMZM2G112205 GRMZM2G112284 GRMZM2G112483 GRMZM2G112672 GRMZM2G112745 GRMZM2G113011 GRMZM2G113064 GRMZM2G113089 GRMZM2G113177 GRMZM2G113244 GRMZM2G113372 GRMZM2G113391 GRMZM2G113400
GRMZM2G113418 GRMZM2G113423 GRMZM2G113583 GRMZM2G113696 GRMZM2G113779 GRMZM2G113790 GRMZM2G114044 GRMZM2G114046 GRMZM2G114050 GRMZM2G114093 GRMZM2G114126 GRMZM2G114182 GRMZM2G114234 GRMZM2G114255 GRMZM2G114570 GRMZM2G114578 GRMZM2G114619 GRMZM2G114707 GRMZM2G114873 GRMZM2G114899 GRMZM2G114992 GRMZM2G114998 GRMZM2G115000 GRMZM2G115240 GRMZM2G115398
GRMZM2G115422 GRMZM2G115499 GRMZM2G115721 GRMZM2G115766 GRMZM2G115817 GRMZM2G115825 GRMZM2G115859 GRMZM2G115909 GRMZM2G115975 GRMZM2G116427 GRMZM2G116592 GRMZM2G116614 GRMZM2G116620 GRMZM2G116750 GRMZM2G116831 GRMZM2G116840 GRMZM2G116939 GRMZM2G117057 GRMZM2G117113 GRMZM2G117164 GRMZM2G117189 GRMZM2G117228 GRMZM2G117230 GRMZM2G117250 GRMZM2G117344
GRMZM2G117458 GRMZM2G117564 GRMZM2G117667 GRMZM2G117755 GRMZM2G117779 GRMZM2G117796 GRMZM2G117854 GRMZM2G117858 GRMZM2G117870 GRMZM2G117930 GRMZM2G118014 GRMZM2G118072 GRMZM2G118074 GRMZM2G118109 GRMZM2G118205 GRMZM2G118312 GRMZM2G118385 GRMZM2G118409 GRMZM2G118437 GRMZM2G118453 GRMZM2G118462 GRMZM2G118579 GRMZM2G118586 GRMZM2G118693 GRMZM2G118731
GRMZM2G118737 GRMZM2G118743 GRMZM2G118919 GRMZM2G119067 GRMZM2G119272 GRMZM2G119339 GRMZM2G119426 GRMZM2G119516 GRMZM2G119523 GRMZM2G119547 GRMZM2G119578 GRMZM2G119635 GRMZM2G119675 GRMZM2G119678 GRMZM2G119696 GRMZM2G119720 GRMZM2G119890 GRMZM2G119921 GRMZM2G119941 GRMZM2G120244 GRMZM2G120575 GRMZM2G120587 GRMZM2G120631 GRMZM2G120784 GRMZM2G120954
GRMZM2G120964 GRMZM2G121034 GRMZM2G121115 GRMZM2G121221 GRMZM2G121345 GRMZM2G121395 GRMZM2G121404 GRMZM2G121612 GRMZM2G121704 GRMZM2G121820 GRMZM2G121871 GRMZM2G121928 GRMZM2G121937 GRMZM2G121992 GRMZM2G122135 GRMZM2G122302 GRMZM2G122330 GRMZM2G122335 GRMZM2G122437 GRMZM2G122615 GRMZM2G122762 GRMZM2G122816 GRMZM2G122850 GRMZM2G123016 GRMZM2G123037
GRMZM2G123140 GRMZM2G123178 GRMZM2G123204 GRMZM2G123362 GRMZM2G123407 GRMZM2G123461 GRMZM2G123480 GRMZM2G123654 GRMZM2G123884 GRMZM2G123901 GRMZM2G123940 GRMZM2G124026 GRMZM2G124047 GRMZM2G124051 GRMZM2G124143 GRMZM2G124495 GRMZM2G124602 GRMZM2G124718 GRMZM2G124802 GRMZM2G124805 GRMZM2G124820 GRMZM2G124921 GRMZM2G124963 GRMZM2G125052 GRMZM2G125081
GRMZM2G125083 GRMZM2G125175 GRMZM2G125193 GRMZM2G125243 GRMZM2G125339 GRMZM2G125460 GRMZM2G125501 GRMZM2G125527 GRMZM2G125648 GRMZM2G125812 GRMZM2G126055 GRMZM2G126170 GRMZM2G126196 GRMZM2G126446 GRMZM2G126505 GRMZM2G126517 GRMZM2G126555 GRMZM2G126664 GRMZM2G126732 GRMZM2G126795 GRMZM2G126928 GRMZM2G126988 GRMZM2G127035 GRMZM2G127040 GRMZM2G127050
GRMZM2G127072 GRMZM2G127139 GRMZM2G127154 GRMZM2G127181 GRMZM2G127224 GRMZM2G127232 GRMZM2G127386 GRMZM2G127478 GRMZM2G127546 GRMZM2G127632 GRMZM2G127635 GRMZM2G127683 GRMZM2G127798 GRMZM2G127846 GRMZM2G127963 GRMZM2G128074 GRMZM2G128171 GRMZM2G128214 GRMZM2G128268 GRMZM2G128399 GRMZM2G128491 GRMZM2G128809 GRMZM2G128865 GRMZM2G129006 GRMZM2G129058
GRMZM2G129247 GRMZM2G129311 GRMZM2G129386 GRMZM2G129453 GRMZM2G129543 GRMZM2G129554 GRMZM2G129775 GRMZM2G129783 GRMZM2G129806 GRMZM2G129815 GRMZM2G129973 GRMZM2G130002 GRMZM2G130016 GRMZM2G130109 GRMZM2G130173 GRMZM2G130224 GRMZM2G130314 GRMZM2G130333 GRMZM2G130366 GRMZM2G130586 GRMZM2G130659 GRMZM2G130699 GRMZM2G131080 GRMZM2G131087 GRMZM2G131167
GRMZM2G131324 GRMZM2G131351 GRMZM2G131487 GRMZM2G131489 GRMZM2G131525 GRMZM2G131529 GRMZM2G131618 GRMZM2G131650 GRMZM2G131912 GRMZM2G131969 GRMZM2G131998 GRMZM2G132101 GRMZM2G132373 GRMZM2G132431 GRMZM2G132464 GRMZM2G132628 GRMZM2G132633 GRMZM2G132653 GRMZM2G132663 GRMZM2G132667 GRMZM2G132671 GRMZM2G132686 GRMZM2G132763 GRMZM2G132956 GRMZM2G132971
GRMZM2G133396 GRMZM2G133621 GRMZM2G133716 GRMZM2G133743 GRMZM2G133764 GRMZM2G133919 GRMZM2G133926 GRMZM2G133937 GRMZM2G133958 GRMZM2G134067 GRMZM2G134219 GRMZM2G134279 GRMZM2G134284 GRMZM2G134295 GRMZM2G134396 GRMZM2G134398 GRMZM2G134468 GRMZM2G134539 GRMZM2G134694 GRMZM2G134761 GRMZM2G134889 GRMZM2G134951 GRMZM2G135195 GRMZM2G135256 GRMZM2G135461
GRMZM2G135501 GRMZM2G135530 GRMZM2G135570 GRMZM2G135691 GRMZM2G135763 GRMZM2G135782 GRMZM2G135877 GRMZM2G135897 GRMZM2G136219 GRMZM2G136306 GRMZM2G136372 GRMZM2G136412 GRMZM2G136426 GRMZM2G136465 GRMZM2G136534 GRMZM2G136571 GRMZM2G136794 GRMZM2G136977 GRMZM2G137083 GRMZM2G137308 GRMZM2G137374 GRMZM2G137395 GRMZM2G137413 GRMZM2G137451 GRMZM2G137510
GRMZM2G137525 GRMZM2G137532 GRMZM2G137535 GRMZM2G137550 GRMZM2G137551 GRMZM2G137673 GRMZM2G137724 GRMZM2G137820 GRMZM2G137849 GRMZM2G137985 GRMZM2G138077 GRMZM2G138349 GRMZM2G138454 GRMZM2G138475 GRMZM2G138494 GRMZM2G138589 GRMZM2G138683 GRMZM2G138756 GRMZM2G138817 GRMZM2G138829 GRMZM2G138844 GRMZM2G138870 GRMZM2G138997 GRMZM2G139066 GRMZM2G139141
GRMZM2G139160 GRMZM2G139199 GRMZM2G139213 GRMZM2G139329 GRMZM2G139522 GRMZM2G139624 GRMZM2G139689 GRMZM2G139700 GRMZM2G139796 GRMZM2G139797 GRMZM2G139855 GRMZM2G139872 GRMZM2G139886 GRMZM2G139900 GRMZM2G139977 GRMZM2G140016 GRMZM2G140051 GRMZM2G140083 GRMZM2G140116 GRMZM2G140179 GRMZM2G140288 GRMZM2G140293 GRMZM2G140443 GRMZM2G140694 GRMZM2G140901
GRMZM2G140991 GRMZM2G141009 GRMZM2G141133 GRMZM2G141150 GRMZM2G141382 GRMZM2G141411 GRMZM2G141460 GRMZM2G141607 GRMZM2G141634 GRMZM2G141760 GRMZM2G141848 GRMZM2G141941 GRMZM2G142093 GRMZM2G142150 GRMZM2G142179 GRMZM2G142217 GRMZM2G142357 GRMZM2G142443 GRMZM2G142620 GRMZM2G142661 GRMZM2G142664 GRMZM2G142700 GRMZM2G142718 GRMZM2G142721 GRMZM2G142779
GRMZM2G142816 GRMZM2G142825 GRMZM2G142834 GRMZM2G142836 GRMZM2G142859 GRMZM2G142875 GRMZM2G142898 GRMZM2G142964 GRMZM2G143010 GRMZM2G143139 GRMZM2G143160 GRMZM2G143330 GRMZM2G143352 GRMZM2G143373 GRMZM2G143392 GRMZM2G143433 GRMZM2G143608 GRMZM2G143714 GRMZM2G143854 GRMZM2G144020 GRMZM2G144024 GRMZM2G144042 GRMZM2G144109 GRMZM2G144146 GRMZM2G144275
GRMZM2G144398 GRMZM2G144407 GRMZM2G144464 GRMZM2G144476 GRMZM2G144594 GRMZM2G144615 GRMZM2G144638 GRMZM2G144671 GRMZM2G144730 GRMZM2G144873 GRMZM2G144948 GRMZM2G144985 GRMZM2G144995 GRMZM2G145058 GRMZM2G145063 GRMZM2G145133 GRMZM2G145152 GRMZM2G145242 GRMZM2G145289 GRMZM2G145346 GRMZM2G145382 GRMZM2G145460 GRMZM2G145480 GRMZM2G145556 GRMZM2G145563
GRMZM2G145654 GRMZM2G145690 GRMZM2G145715 GRMZM2G145788 GRMZM2G145794 GRMZM2G145799 GRMZM2G145816 GRMZM2G145879 GRMZM2G146000 GRMZM2G146004 GRMZM2G146020 GRMZM2G146041 GRMZM2G146089 GRMZM2G146206 GRMZM2G146280 GRMZM2G146309 GRMZM2G146335 GRMZM2G146518 GRMZM2G146614 GRMZM2G146819 GRMZM2G146948 GRMZM2G147158 GRMZM2G147210 GRMZM2G147335 GRMZM2G147503
GRMZM2G147724 GRMZM2G147834 GRMZM2G147854 GRMZM2G147857 GRMZM2G147869 GRMZM2G147900 GRMZM2G147974 GRMZM2G148087 GRMZM2G148118 GRMZM2G148249 GRMZM2G148277 GRMZM2G148323 GRMZM2G148400 GRMZM2G148492 GRMZM2G148536 GRMZM2G148646 GRMZM2G148702 GRMZM2G148721 GRMZM2G148790 GRMZM2G148807 GRMZM2G148867 GRMZM2G148930 GRMZM2G148940 GRMZM2G148941 GRMZM2G148962
GRMZM2G149091 GRMZM2G149126 GRMZM2G149216 GRMZM2G149277 GRMZM2G149330 GRMZM2G149372 GRMZM2G149383 GRMZM2G149392 GRMZM2G149410 GRMZM2G149609 GRMZM2G149681 GRMZM2G149704 GRMZM2G149739 GRMZM2G149786 GRMZM2G149847 GRMZM2G149894 GRMZM2G149932 GRMZM2G149943 GRMZM2G149994 GRMZM2G150264 GRMZM2G150348 GRMZM2G150487 GRMZM2G150706 GRMZM2G150806 GRMZM2G150823
GRMZM2G150848 GRMZM2G150876 GRMZM2G150907 GRMZM2G150952 GRMZM2G151050 GRMZM2G151236 GRMZM2G151254 GRMZM2G151614 GRMZM2G151649 GRMZM2G151674 GRMZM2G151717 GRMZM2G151763 GRMZM2G151801 GRMZM2G151807 GRMZM2G151913 GRMZM2G152057 GRMZM2G152127 GRMZM2G152408 GRMZM2G152411 GRMZM2G152438 GRMZM2G152477 GRMZM2G152496 GRMZM2G152523 GRMZM2G152686 GRMZM2G152688
GRMZM2G152708 GRMZM2G152815 GRMZM2G152827 GRMZM2G152891 GRMZM2G152969 GRMZM2G153075 GRMZM2G153087 GRMZM2G153096 GRMZM2G153103 GRMZM2G153138 GRMZM2G153144 GRMZM2G153232 GRMZM2G153350 GRMZM2G153426 GRMZM2G153434 GRMZM2G153438 GRMZM2G153597 GRMZM2G153799 GRMZM2G153945 GRMZM2G153987 GRMZM2G154056 GRMZM2G154276 GRMZM2G154414 GRMZM2G154626 GRMZM2G154648
GRMZM2G154664 GRMZM2G154721 GRMZM2G154946 GRMZM2G155043 GRMZM2G155177 GRMZM2G155314 GRMZM2G155348 GRMZM2G155370 GRMZM2G155397 GRMZM2G155417 GRMZM2G155464 GRMZM2G155543 GRMZM2G155626 GRMZM2G155849 GRMZM2G156016 GRMZM2G156035 GRMZM2G156088 GRMZM2G156126 GRMZM2G156367 GRMZM2G156486 GRMZM2G156565 GRMZM2G156568 GRMZM2G156578 GRMZM2G156737 GRMZM2G156827
GRMZM2G156848 GRMZM2G156905 GRMZM2G156986 GRMZM2G157016 GRMZM2G157026 GRMZM2G157034 GRMZM2G157197 GRMZM2G157207 GRMZM2G157219 GRMZM2G157247 GRMZM2G157313 GRMZM2G157522 GRMZM2G157743 GRMZM2G157749 GRMZM2G157817 GRMZM2G157845 GRMZM2G158039 GRMZM2G158045 GRMZM2G158062 GRMZM2G158130 GRMZM2G158131 GRMZM2G158141 GRMZM2G158170 GRMZM2G158232 GRMZM2G158288
GRMZM2G158403 GRMZM2G158531 GRMZM2G158544 GRMZM2G158562 GRMZM2G158736 GRMZM2G158884 GRMZM2G159200 GRMZM2G159210 GRMZM2G159218 GRMZM2G159221 GRMZM2G159307 GRMZM2G159353 GRMZM2G159357 GRMZM2G159364 GRMZM2G159397 GRMZM2G159402 GRMZM2G159404 GRMZM2G159756 GRMZM2G159759 GRMZM2G159811 GRMZM2G159996 GRMZM2G160041 GRMZM2G160175 GRMZM2G160430 GRMZM2G160454
GRMZM2G160463 GRMZM2G160523 GRMZM2G160569 GRMZM2G160614 GRMZM2G160619 GRMZM2G160791 GRMZM2G160925 GRMZM2G161004 GRMZM2G161175 GRMZM2G161313 GRMZM2G161380 GRMZM2G161493 GRMZM2G161514 GRMZM2G161540 GRMZM2G161566 GRMZM2G161641 GRMZM2G161668 GRMZM2G161735 GRMZM2G161868 GRMZM2G161891 GRMZM2G162020 GRMZM2G162065 GRMZM2G162082 GRMZM2G162098 GRMZM2G162109
GRMZM2G162216 GRMZM2G162233 GRMZM2G162396 GRMZM2G162413 GRMZM2G162426 GRMZM2G162461 GRMZM2G162467 GRMZM2G162670 GRMZM2G162781 GRMZM2G162800 GRMZM2G162814 GRMZM2G162931 GRMZM2G162968 GRMZM2G162977 GRMZM2G163157 GRMZM2G163172 GRMZM2G163227 GRMZM2G163247 GRMZM2G163277 GRMZM2G163291 GRMZM2G163418 GRMZM2G163539 GRMZM2G163745 GRMZM2G163769 GRMZM2G163807
GRMZM2G163849 GRMZM2G164099 GRMZM2G164265 GRMZM2G164318 GRMZM2G164358 GRMZM2G164418 GRMZM2G164454 GRMZM2G164482 GRMZM2G164628 GRMZM2G164665 GRMZM2G164674 GRMZM2G164705 GRMZM2G164785 GRMZM2G164912 GRMZM2G164916 GRMZM2G165042 GRMZM2G165090 GRMZM2G165298 GRMZM2G165351 GRMZM2G165383 GRMZM2G165521 GRMZM2G165619 GRMZM2G165778 GRMZM2G165828 GRMZM2G165949
GRMZM2G165961 GRMZM2G165966 GRMZM2G166027 GRMZM2G166094 GRMZM2G166099 GRMZM2G166203 GRMZM2G166212 GRMZM2G166355 GRMZM2G166459 GRMZM2G166507 GRMZM2G166537 GRMZM2G166566 GRMZM2G166616 GRMZM2G166889 GRMZM2G167031 GRMZM2G167149 GRMZM2G167338 GRMZM2G167422 GRMZM2G167428 GRMZM2G167492 GRMZM2G167658 GRMZM2G167728 GRMZM2G167812 GRMZM2G167865 GRMZM2G167875
GRMZM2G168002 GRMZM2G168099 GRMZM2G168115 GRMZM2G168166 GRMZM2G168301 GRMZM2G168335 GRMZM2G168374 GRMZM2G168375 GRMZM2G168519 GRMZM2G168679 GRMZM2G168704 GRMZM2G168898 GRMZM2G168909 GRMZM2G168917 GRMZM2G168953 GRMZM2G168980 GRMZM2G169089 GRMZM2G169121 GRMZM2G169182 GRMZM2G169198 GRMZM2G169240 GRMZM2G169553 GRMZM2G169584 GRMZM2G169615 GRMZM2G169617
GRMZM2G169645 GRMZM2G169694 GRMZM2G169966 GRMZM2G169994 GRMZM2G170035 GRMZM2G170191 GRMZM2G170201 GRMZM2G170262 GRMZM2G170397 GRMZM2G170577 GRMZM2G170612 GRMZM2G170628 GRMZM2G171078 GRMZM2G171324 GRMZM2G171390 GRMZM2G171395 GRMZM2G171501 GRMZM2G171597 GRMZM2G171644 GRMZM2G171688 GRMZM2G171801 GRMZM2G171871 GRMZM2G171880 GRMZM2G171884 GRMZM2G171998
GRMZM2G172001 GRMZM2G172086 GRMZM2G172139 GRMZM2G172365 GRMZM2G172506 GRMZM2G172555 GRMZM2G172574 GRMZM2G172596 GRMZM2G172664 GRMZM2G172686 GRMZM2G172891 GRMZM2G173067 GRMZM2G173218 GRMZM2G173315 GRMZM2G173358 GRMZM2G173377 GRMZM2G173404 GRMZM2G173413 GRMZM2G173424 GRMZM2G173425 GRMZM2G173429 GRMZM2G173563 GRMZM2G173579 GRMZM2G173729 GRMZM2G173734
GRMZM2G174048 GRMZM2G174087 GRMZM2G174137 GRMZM2G174149 GRMZM2G174160 GRMZM2G174204 GRMZM2G174274 GRMZM2G174558 GRMZM2G174568 GRMZM2G174619 GRMZM2G174650 GRMZM2G174680 GRMZM2G174766 GRMZM2G174769 GRMZM2G174790 GRMZM2G174792 GRMZM2G174803 GRMZM2G174830 GRMZM2G174834 GRMZM2G175082 GRMZM2G175137 GRMZM2G175171 GRMZM2G175269 GRMZM2G175401 GRMZM2G175419
GRMZM2G175425 GRMZM2G175447 GRMZM2G175856 GRMZM2G175875 GRMZM2G175882 GRMZM2G175910 GRMZM2G176230 GRMZM2G176253 GRMZM2G176274 GRMZM2G176282 GRMZM2G176304 GRMZM2G176352 GRMZM2G176375 GRMZM2G176403 GRMZM2G176489 GRMZM2G176537 GRMZM2G176655 GRMZM2G176662 GRMZM2G176688 GRMZM2G176748 GRMZM2G176759 GRMZM2G176774 GRMZM2G176778 GRMZM2G176963 GRMZM2G177019
GRMZM2G177072 GRMZM2G177151 GRMZM2G177192 GRMZM2G177229 GRMZM2G177298 GRMZM2G177412 GRMZM2G177518 GRMZM2G177561 GRMZM2G177693 GRMZM2G177867 GRMZM2G177915 GRMZM2G177947 GRMZM2G178102 GRMZM2G178182 GRMZM2G178546 GRMZM2G178640 GRMZM2G178847 GRMZM2G178886 GRMZM2G178955 GRMZM2G179005 GRMZM2G179069 GRMZM2G179354 GRMZM2G179444 GRMZM2G179507 GRMZM2G179616
GRMZM2G179685 GRMZM2G179715 GRMZM2G179761 GRMZM2G179941 GRMZM2G180011 GRMZM2G180023 GRMZM2G180071 GRMZM2G180166 GRMZM2G180205 GRMZM2G180418 GRMZM2G180435 GRMZM2G180618 GRMZM2G180728 GRMZM2G180879 GRMZM2G180975 GRMZM2G180988 GRMZM2G181000 GRMZM2G181030 GRMZM2G181073 GRMZM2G181098 GRMZM2G181237 GRMZM2G181251 GRMZM2G181258 GRMZM2G181276 GRMZM2G181277
GRMZM2G181362 GRMZM2G181376 GRMZM2G181390 GRMZM2G181491 GRMZM2G181536 GRMZM2G181605 GRMZM2G181607 GRMZM2G300238 GRMZM2G300258 GRMZM2G300348 GRMZM2G300709 GRMZM2G300944 GRMZM2G300945 GRMZM2G300969 GRMZM2G301194 GRMZM2G301355 GRMZM2G301387 GRMZM2G301642 GRMZM2G301803 GRMZM2G301853 GRMZM2G301932 GRMZM2G302499 GRMZM2G302559 GRMZM2G302563 GRMZM2G302876
GRMZM2G303361 GRMZM2G303465 GRMZM2G303752 GRMZM2G303768 GRMZM2G304091 GRMZM2G304144 GRMZM2G304362 GRMZM2G304378 GRMZM2G304818 GRMZM2G304915 GRMZM2G305007 GRMZM2G305093 GRMZM2G305124 GRMZM2G305244 GRMZM2G305267 GRMZM2G305311 GRMZM2G305406 GRMZM2G305526 GRMZM2G305671 GRMZM2G305901 GRMZM2G306094 GRMZM2G306105 GRMZM2G306412 GRMZM2G306566 GRMZM2G306677
GRMZM2G306802 GRMZM2G306851 GRMZM2G306945 GRMZM2G307088 GRMZM2G307368 GRMZM2G307402 GRMZM2G307756 GRMZM2G308106 GRMZM2G308189 GRMZM2G308365 GRMZM2G308369 GRMZM2G308595 GRMZM2G308707 GRMZM2G308884 GRMZM2G308956 GRMZM2G309025 GRMZM2G309275 GRMZM2G309368 GRMZM2G309512 GRMZM2G309534 GRMZM2G309731 GRMZM2G309899 GRMZM2G310031 GRMZM2G310283 GRMZM2G310362
GRMZM2G310652 GRMZM2G310674 GRMZM2G310758 GRMZM2G310944 GRMZM2G311162 GRMZM2G311342 GRMZM2G311898 GRMZM2G312198 GRMZM2G312239 GRMZM2G312419 GRMZM2G312602 GRMZM2G312738 GRMZM2G312827 GRMZM2G312838 GRMZM2G312871 GRMZM2G313041 GRMZM2G313104 GRMZM2G313321 GRMZM2G313327 GRMZM2G313656 GRMZM2G313707 GRMZM2G313737 GRMZM2G313754 GRMZM2G313833 GRMZM2G314133
GRMZM2G314297 GRMZM2G314386 GRMZM2G314661 GRMZM2G314898 GRMZM2G314954 GRMZM2G315264 GRMZM2G315431 GRMZM2G315692 GRMZM2G315734 GRMZM2G315931 GRMZM2G316148 GRMZM2G316214 GRMZM2G316366 GRMZM2G316679 GRMZM2G316758 GRMZM2G316889 GRMZM2G317069 GRMZM2G317098 GRMZM2G317382 GRMZM2G317728 GRMZM2G317743 GRMZM2G317801 GRMZM2G317823 GRMZM2G317931 GRMZM2G318033
